A KEGG organism pathway
Organism: Nitrospira moscoviensis (Prokaryotes > Bacteria > Nitrospirota > Nitrospira)
The steps and any description are KEGG's general ones. This genome's genes are matched to them by orthology.

[Reaction sequence 1]
1) D-Galactose <=> alpha-D-Galactose (R10619, EC 5.1.3.3). Catalysed by aldose 1-epimerase: NITMOv2_4372.
2) alpha-D-Galactose => alpha-D-Galactose 1-phosphate. ATP + alpha-D-Galactose <=> ADP + alpha-D-Galactose 1-phosphate (R01092, EC 2.7.1.6). Catalysed by galactokinase: galK (NITMOv2_2826).
3) alpha-D-Galactose 1-phosphate + UDP-glucose <=> UDP-alpha-D-galactose + D-Glucose 1-phosphate. UDP-glucose + alpha-D-Galactose 1-phosphate <=> D-Glucose 1-phosphate + UDP-alpha-D-galactose (R00955, EC 2.7.7.12). Catalysed by UDPglucose--hexose-1-phosphate uridylyltransferase: NITMOv2_2827, galT (NITMOv2_3744).
4) UDP-alpha-D-galactose <=> UDP-glucose. UDP-glucose <=> UDP-alpha-D-galactose (R00291, EC 5.1.3.2). Catalysed by UDP-glucose 4-epimerase: galE (NITMOv2_2818), NITMOv2_4165.

[Further reactions]
* UDP-alpha-D-galactose <=> UDP-alpha-D-galactofuranose (R00505, EC 5.4.99.9). Catalysed by UDP-galactopyranose mutase: NITMOv2_2820.
* D-Tagatose 6-phosphate <=> D-Tagatose 1,6-bisphosphate. D-Tagatose 6-phosphate + ATP <=> D-Tagatose 1,6-bisphosphate + ADP (R03236, EC 2.7.1.11). Catalysed by 6-phosphofructokinase 1: NITMOv2_1057; ATP-dependent phosphofructokinase / diphosphate-dependent phosphofructokinase: NITMOv2_3820.
* D-Tagatose 6-phosphate <=> D-Tagatose 1,6-bisphosphate. CTP + D-Tagatose 6-phosphate <=> CDP + D-Tagatose 1,6-bisphosphate (R03237, EC 2.7.1.11). Catalysed by 6-phosphofructokinase 1: NITMOv2_1057.
* D-Tagatose 6-phosphate <=> D-Tagatose 1,6-bisphosphate. UTP + D-Tagatose 6-phosphate <=> UDP + D-Tagatose 1,6-bisphosphate (R03238, EC 2.7.1.11). Catalysed by 6-phosphofructokinase 1: NITMOv2_1057.
* D-Tagatose 6-phosphate <=> D-Tagatose 1,6-bisphosphate. ITP + D-Tagatose 6-phosphate <=> IDP + D-Tagatose 1,6-bisphosphate (R03239, EC 2.7.1.11). Catalysed by 6-phosphofructokinase 1: NITMOv2_1057.
* alpha-D-Glucose <=> alpha-D-Glucose 6-phosphate. ATP + alpha-D-Glucose <=> ADP + alpha-D-Glucose 6-phosphate (R01786, EC 2.7.1.2). Catalysed by glucokinase: glk (NITMOv2_0273).
* Sucrose => D-Glucose + D-Fructose. Sucrose + H2O <=> D-Fructose + D-Glucose (R00801, EC 3.2.1.20). Catalysed by alpha-glucosidase: malL (NITMOv2_2861), aglA (NITMOv2_3867).
* D-Glucose 1-phosphate <=> UDP-glucose. UTP + D-Glucose 1-phosphate <=> Diphosphate + UDP-glucose (R00289, EC 2.7.7.9). Catalysed by UTP--glucose-1-phosphate uridylyltransferase: galU (NITMOv2_3541).
* D-Glucose 1-phosphate <=> alpha-D-Glucose 6-phosphate (R00959, EC 5.4.2.2). Catalysed by phosphoglucomutase: pgm (NITMOv2_2060); phosphomannomutase / phosphoglucomutase: manB_pgm (NITMOv2_3476).

This pathway is Galactose metabolism - Nitrospira moscoviensis.
KEGG pathway nmv00052
Class: Metabolism > Carbohydrate metabolism

[Modules complete in this genome]
* Galactose degradation, Leloir pathway, galactose => alpha-D-glucose-1P (M00632)
* UDP-Gal biosynthesis, Gal => UDP-Gal (M00554)
* UDP-Galf biosynthesis, UDP-Glc => UDP-Galf (M01004)
